Organism: Corynebacterium appendicis CIP 107643. Proteins placed by automatic annotation (unreviewed entries).

Sub-pathway: L-homocysteine from S-adenosyl-L-homocysteine
Step 1 of 1: adenosylhomocysteinase (EC 3.13.2.1). Genes: ahcY (SAMN05444817_11318, A0A1N7K1H7)
  S-adenosyl-L-homocysteine + H2O = L-homocysteine + adenosine [RHEA:21708]

Pathway: L-homocysteine biosynthesis (amino-acid biosynthesis) in Corynebacterium appendicis CIP 107643.
